MapMan bin: Protein biosynthesis > aminoacyl-tRNA synthetase activities > phenylalanine-tRNA ligase heterodimer > subunit alpha
Species: Marchantia polymorpha
Database: MapMan bin assignment (PLAZA 5.0)
Identifier: 17.2.16.1
Parent bin: Protein biosynthesis > aminoacyl-tRNA synthetase activities > phenylalanine-tRNA ligase heterodimer

Genes assigned to this bin (1):
- Mapoly0012s0145
